IMP biosynthesis via salvage pathway in Pustulibacterium marinum

Class: Purine metabolism. Proteins placed by automatic annotation (unreviewed entries).

Sub-pathway: IMP from hypoxanthine
Step 1 of 1: hypoxanthine phosphoribosyltransferase (EC 2.4.2.8). Genes: SAMN05216480_101655 (A0A1I7F5J7)
  IMP + diphosphate = hypoxanthine + 5-phospho-alpha-D-ribose 1-diphosphate [RHEA:17973]
  GMP + diphosphate = guanine + 5-phospho-alpha-D-ribose 1-diphosphate [RHEA:25424]
